Pathway: N-Glycan biosynthesis - Trichoderma reesei RUT C-30
KEGG pathway trr00510
Organism: Trichoderma reesei RUT C-30 (Eukaryotes > Fungi > Ascomycetes > Sordariomycetes)
Derived from the reference map by orthology, which does not show that the pathway is active here.
Class: Metabolism > Glycan biosynthesis and metabolism

N-glycans or asparagine-linked glycans are major constituents of glycoproteins in eukaryotes. N-glycans are covalently attached to asparagine with the consensus sequence of Asn-X-Ser/Thr by an N-glycosidic bond, GlcNAc b1- Asn. Biosynthesis of N-glycans begins on the cytoplasmic face of the ER membrane with the transferase reaction of UDP-GlcNAc and the lipid-like precursor P-Dol (dolichol phosphate) to generate GlcNAc a1- PP-Dol. After sequential addition of monosaccharides by ALG glycosyltransferases, the N-glycan precursor is attached by the OST (oligosaccharyltransferase) complex to the polypeptide chain that is being synthesized and translocated through the ER membrane. The protein-bound N-glycan precursor is subsequently trimmed, extended, and modified in the ER and Golgi by a complex series of reactions catalyzed by membrane-bound glycosidases and glycosyltransferases. N-glycans thus synthesized are classified into three types: high-mannose type, complex type, and hybrid type. Defects in N-glycan biosynthesis lead to a variety of human diseases known as congenital disorders of glycosylation.

N-glycan precursor biosynthesis (module M00055, complete in this genome):
Step 1: Dolichyl phosphate => N-Acetyl-D-glucosaminyldiphosphodolichol. UDP-N-acetyl-alpha-D-glucosamine + Dolichyl phosphate <=> UMP + N-Acetyl-D-glucosaminyldiphosphodolichol (R05969, EC 2.7.8.15). Catalysed by UDP-N-acetylglucosamine--dolichyl-phosphate N-acetylglucosaminephosphotransferase: M419DRAFT_71688.
Step 2: N-Acetyl-D-glucosaminyldiphosphodolichol => N,N'-Chitobiosyldiphosphodolichol. UDP-N-acetyl-D-glucosamine + N-Acetyl-D-glucosaminyldiphosphodolichol <=> UDP + N,N'-Chitobiosyldiphosphodolichol (R05970, EC 2.4.1.141). Catalysed by beta-1,4-N-acetylglucosaminyltransferase: M419DRAFT_113240; beta-1,4-N-acetylglucosaminyltransferase: M419DRAFT_78849.
Step 3: N,N'-Chitobiosyldiphosphodolichol => (GlcNAc)2 (Man)1 (PP-Dol)1. GDP-D-mannose + N,N'-Chitobiosyldiphosphodolichol <=> GDP + G00003 (R05972, EC 2.4.1.142). Catalysed by beta-1,4-mannosyltransferase: M419DRAFT_5621.
Step 4: (GlcNAc)2 (Man)1 (PP-Dol)1 => (GlcNAc)2 (Man)2 (PP-Dol)1. GDP-D-mannose + G00003 <=> GDP + G00004 (R05973, EC 2.4.1.132). Catalysed by alpha-1,3/alpha-1,6-mannosyltransferase: M419DRAFT_91331.
Step 5: (GlcNAc)2 (Man)2 (PP-Dol)1 => (GlcNAc)2 (Man)3 (PP-Dol)1. GDP-D-mannose + G00004 <=> GDP + G00005 (R06238, EC 2.4.1.257). Catalysed by alpha-1,3/alpha-1,6-mannosyltransferase: M419DRAFT_91331.
Step 6: (GlcNAc)2 (Man)3 (PP-Dol)1 => (GlcNAc)2 (Man)4 (PP-Dol)1. G00005 + GDP-D-mannose <=> G10526 + GDP (R06127, EC 2.4.1.131). Catalysed by alpha-1,2-mannosyltransferase: M419DRAFT_138643.
Step 7: (GlcNAc)2 (Man)4 (PP-Dol)1 => (GlcNAc)2 (Man)5 (PP-Dol)1. G10526 + GDP-D-mannose <=> G00006 + GDP (R06128, EC 2.4.1.131). Catalysed by alpha-1,2-mannosyltransferase: M419DRAFT_138643.
Step 8: (GlcNAc)2 (Man)5 (PP-Dol)1 => (GlcNAc)2 (Man)6 (PP-Dol)1. Dolichyl phosphate D-mannose + G00006 <=> Dolichyl phosphate + G10595 (R06258, EC 2.4.1.258). Catalysed by alpha-1,3-mannosyltransferase: M419DRAFT_72510.
Step 9: (GlcNAc)2 (Man)6 (PP-Dol)1 => (GlcNAc)2 (Man)7 (PP-Dol)1. Dolichyl phosphate D-mannose + G10595 <=> Dolichyl phosphate + G10596 (R06259, EC 2.4.1.259). Catalysed by alpha-1,2-mannosyltransferase: M419DRAFT_24033.
Step 10: (GlcNAc)2 (Man)7 (PP-Dol)1 => (GlcNAc)2 (Man)8 (PP-Dol)1. Dolichyl phosphate D-mannose + G10596 <=> Dolichyl phosphate + G10597 (R06260, EC 2.4.1.260). Catalysed by alpha-1,6-mannosyltransferase: M419DRAFT_130862.
Step 11: (GlcNAc)2 (Man)8 (PP-Dol)1 => (GlcNAc)2 (Man)9 (PP-Dol)1. Dolichyl phosphate D-mannose + G10597 <=> Dolichyl phosphate + G00007 (R06261, EC 2.4.1.261). Catalysed by alpha-1,2-mannosyltransferase: M419DRAFT_24033.
Step 12: From the substrate of step 1: Dolichyl phosphate => Dolichyl beta-D-glucosyl phosphate. UDP-glucose + Dolichyl phosphate <=> UDP + Dolichyl beta-D-glucosyl phosphate (R01005, EC 2.4.1.117). Catalysed by dolichyl-phosphate beta-glucosyltransferase: M419DRAFT_136643.
Step 13: Dolichyl beta-D-glucosyl phosphate + (GlcNAc)2 (Man)9 (PP-Dol)1 => (Glc)1 (GlcNAc)2 (Man)9 (PP-Dol)1. Dolichyl D-glucosyl phosphate + G00007 <=> Dolichyl phosphate + G10598 (R06262, EC 2.4.1.267). Catalysed by alpha-1,3-glucosyltransferase: M419DRAFT_10972.
Step 14: (Glc)1 (GlcNAc)2 (Man)9 (PP-Dol)1 => (Glc)2 (GlcNAc)2 (Man)9 (PP-Dol)1. Dolichyl D-glucosyl phosphate + G10598 <=> Dolichyl phosphate + G10599 (R06263, EC 2.4.1.265). Catalysed by alpha-1,3-glucosyltransferase: M419DRAFT_104709.
Step 15: (Glc)2 (GlcNAc)2 (Man)9 (PP-Dol)1 => (Glc)3 (GlcNAc)2 (Man)9 (PP-Dol)1. Dolichyl D-glucosyl phosphate + G10599 <=> Dolichyl phosphate + G00008 (R06264, EC 2.4.1.256). Catalysed by alpha-1,2-glucosyltransferase: M419DRAFT_72561.

N-glycan precursor trimming (module M00073, complete in this genome):
Step 1: (Glc)3 (GlcNAc)2 (Man)9 (Asn)1 => (Glc)2 (GlcNAc)2 (Man)9 (Asn)1. H2O + G00009 <=> beta-D-Glucose + G00171 (R05979, EC 3.2.1.106). Catalysed by mannosyl-oligosaccharide glucosidase: M419DRAFT_98040.
Step 2: (Glc)2 (GlcNAc)2 (Man)9 (Asn)1 => (Glc)1 (GlcNAc)2 (Man)9 (Asn)1. H2O + G00171 <=> D-Glucose + G00010 (R05980, EC 3.2.1.207). Catalysed by mannosyl-oligosaccharide alpha-1,3-glucosidase: M419DRAFT_136825.
Step 3: (Glc)1 (GlcNAc)2 (Man)9 (Asn)1 => (GlcNAc)2 (Man)9 (Asn)1. H2O + G00010 <=> D-Glucose + G00011 (R05981, EC 3.2.1.207). Catalysed by mannosyl-oligosaccharide alpha-1,3-glucosidase: M419DRAFT_136825.
Step 4: (GlcNAc)2 (Man)9 (Asn)1 => (GlcNAc)2 (Man)8 (Asn)1. H2O + G00011 <=> D-Mannose + G10694 (R06722, EC 3.2.1.209). Catalysed by endoplasmic reticulum Man9GlcNAc2 1,2-alpha-mannosidase: M419DRAFT_6341.
Step 5: (GlcNAc)2 (Man)8 (Asn)1 => (GlcNAc)2 (Man)5 (Asn)1. G10694 + 3 H2O <=> G00012 + 3 D-Mannose (R12479, EC 3.2.1.113). Catalysed by mannosyl-oligosaccharide alpha-1,2-mannosidase: M419DRAFT_101105, M419DRAFT_122299, M419DRAFT_24645, M419DRAFT_25284, M419DRAFT_83445, M419DRAFT_91275.

Further reactions:
  (GlcNAc)4 (Man)3 (Asn)1 => (GlcNAc)5 (Man)3 (Asn)1. UDP-N-acetyl-D-glucosamine + G00015 <=> UDP + G00019 (R05986, EC 2.4.1.144). Catalysed by beta-1,4-mannosyl-glycoprotein beta-1,4-N-acetylglucosaminyltransferase: M419DRAFT_132604.
  (Glc)3 (GlcNAc)2 (Man)9 (PP-Dol)1 + Protein asparagine => Dolichyl diphosphate + (Glc)3 (GlcNAc)2 (Man)9 (Asn)1. Protein asparagine + G00008 <=> Dolichyl diphosphate + G00009 (R05976, EC 2.4.99.18). Catalysed by dolichyl-diphosphooligosaccharide---protein glycosyltransferase: M419DRAFT_107533; dolichyl-diphosphooligosaccharide---protein glycosyltransferase subunit 1 (ribophorin I): M419DRAFT_93903; dolichyl-diphosphooligosaccharide---protein glycosyltransferase subunit 2 (ribophorin II): M419DRAFT_82849; dolichyl-diphosphooligosaccharide---protein glycosyltransferase subunit DAD1/OST2: M419DRAFT_24294; dolichyl-diphosphooligosaccharide---protein glycosyltransferase subunit 3/6: M419DRAFT_107707; dolichyl-diphosphooligosaccharide---protein glycosyltransferase subunit DDOST/WBP1: M419DRAFT_142450.
  GDP-mannose + Dolichyl phosphate => Dolichyl phosphate D-mannose. GDP-mannose + Dolichyl phosphate <=> GDP + Dolichyl phosphate D-mannose (R01009, EC 2.4.1.83). Catalysed by dolichol-phosphate mannosyltransferase: M419DRAFT_117224; dolichol phosphate-mannose biosynthesis regulatory protein: M419DRAFT_117739; dolichol-phosphate mannosyltransferase subunit 3: M419DRAFT_129619.
  Dolichyl diphosphate => Dolichyl phosphate. Dolichyl diphosphate + H2O <=> Dolichyl phosphate + Orthophosphate (R01004, EC 3.6.1.43). Catalysed by dolichyldiphosphatase: M419DRAFT_68386.
  Polyprenol => Dolichol. Dolichol + NADP+ <=> Polyprenol + NADPH + H+ (R12299, EC 1.3.1.94). Catalysed by 3-oxo-5-alpha-steroid 4-dehydrogenase 3 / polyprenol reductase: M419DRAFT_127156.
  ditrans,polycis-Polyprenal => Dolichal. Dolichal + NADP+ <=> ditrans,polycis-Polyprenal + NADPH + H+ (R13444, EC 1.3.1.94). Catalysed by 3-oxo-5-alpha-steroid 4-dehydrogenase 3 / polyprenol reductase: M419DRAFT_127156.

Interactions and regulation (reference wiring, genes placed by orthology):
  M419DRAFT_6341 [MAN1B] is linked to M419DRAFT_101105 [MAN1A_C] group (M419DRAFT_101105 [MAN1A_C], M419DRAFT_122299 [MAN1A_C], M419DRAFT_24645 [MAN1A_C], M419DRAFT_25284 [MAN1A_C], M419DRAFT_83445 [MAN1A_C], M419DRAFT_91275 [MAN1A_C]) (relation type not given).

Compounds on the reference map, across all species:
GDP-mannose; Dolichyl phosphate; Dolichol; Dolichyl diphosphate; Dolichyl beta-D-glucosyl phosphate; Protein asparagine; Dolichyl phosphate D-mannose; Polyprenol; ditrans,polycis-Polyprenal; Dolichal; N-Acetyl-D-glucosaminyldiphosphodolichol; N,N'-Chitobiosyldiphosphodolichol; (GlcNAc)2 (Man)1 (PP-Dol)1; (GlcNAc)2 (Man)2 (PP-Dol)1; (GlcNAc)2 (Man)3 (PP-Dol)1; (GlcNAc)2 (Man)5 (PP-Dol)1; (GlcNAc)2 (Man)9 (PP-Dol)1; (Glc)3 (GlcNAc)2 (Man)9 (PP-Dol)1; (Glc)3 (GlcNAc)2 (Man)9 (Asn)1; (Glc)1 (GlcNAc)2 (Man)9 (Asn)1; (GlcNAc)2 (Man)9 (Asn)1; (GlcNAc)2 (Man)5 (Asn)1; (GlcNAc)3 (Man)5 (Asn)1; (GlcNAc)3 (Man)3 (Asn)1; (GlcNAc)4 (Man)3 (Asn)1; Core fucose; (Gal)2 (GlcNAc)4 (LFuc)1 (Man)3 (Asn)1; DS 3; (GlcNAc)5 (Man)3 (Asn)1; (GlcNAc)5 (Man)3 (Asn)1; (GlcNAc)6 (Man)3 (Asn)1; (GlcNAc)7 (Man)3 (Asn)1; (Glc)2 (GlcNAc)2 (Man)9 (Asn)1; (GlcNAc)2 (Man)4 (PP-Dol)1; (GlcNAc)2 (Man)6 (PP-Dol)1; (GlcNAc)2 (Man)7 (PP-Dol)1; (GlcNAc)2 (Man)8 (PP-Dol)1; (Glc)1 (GlcNAc)2 (Man)9 (PP-Dol)1; (Glc)2 (GlcNAc)2 (Man)9 (PP-Dol)1; (GlcNAc)2 (Man)8 (Asn)1

Modules complete in this genome:
  N-glycan precursor biosynthesis (M00055)
  N-glycosylation by oligosaccharyltransferase (M00072)
  N-glycan precursor trimming (M00073)

Related pathways:
  Fructose and mannose metabolism; Other glycan degradation; Various types of N-glycan biosynthesis; Mannose type O-glycan biosynthesis; Amino sugar and nucleotide sugar metabolism; Glycosylphosphatidylinositol (GPI)-anchor biosynthesis; Terpenoid backbone biosynthesis
